Organism: Saccharopolyspora aridisoli. Proteins placed by automatic annotation (unreviewed entries).

Sub-pathway: AMP from IMP
Step 1 of 2: adenylosuccinate synthase (EC 6.3.4.4). Genes: purA (E1161_09685, A0A4R4UP52)
  IMP + L-aspartate + GTP = N(6)-(1,2-dicarboxyethyl)-AMP + GDP + phosphate + 2 H(+) [RHEA:15753]
Step 2 of 2: adenylosuccinate lyase (EC 4.3.2.2). Genes: E1161_09625 (A0A4R4V344)
  (2S)-2-[5-amino-1-(5-phospho-beta-D-ribosyl)imidazole-4-carboxamido]succinate = 5-amino-1-(5-phospho-beta-D-ribosyl)imidazole-4-carboxamide + fumarate [RHEA:23920]
  N(6)-(1,2-dicarboxyethyl)-AMP = fumarate + AMP [RHEA:16853]

Pathway: AMP biosynthesis via de novo pathway (purine metabolism) in Saccharopolyspora aridisoli.
